Organism: Naematelia encephala. Proteins placed by automatic annotation (unreviewed entries).

Other members. Genes: BCR39DRAFT_549475 (A0A1Y2ALI2), BCR39DRAFT_526327 (A0A1Y2B945), BCR39DRAFT_557327 (A0A1Y2BF88)

Pathway: protein sumoylation (protein modification) in Naematelia encephala.
